One subsystem of EMBL GEMs Celeribacter ethanolicus NH195, a genome-scale metabolic model of Celeribacter ethanolicus NH195: 3 reactions and 1 gene.
The model file names no subsystems; reactions are grouped by the subsystem or pathway that their identifiers have in BiGG, VMH, KEGG or MetaCyc, so a group may be only a fragment of its pathway.

reaction | equation | compartment | EC | gene rule | PMID
Mannase | H2O + Mannotetraose → D-Mannose + Mannotriose (beta-1,4) | cytosol | - | WP_066709364.1 | -
Mannase | H2O + Mannotriose (beta-1,4) → D-Mannose + Mannobiose (beta-1,4) | cytosol | - | WP_066709364.1 | -
Mannase | H2O + Mannobiose (beta-1,4) → 2 D-Mannose | cytosol | - | WP_066709364.1 | -

Subsystem: Mannan Metabolism